Organism: Thermus arciformis. Proteins placed by automatic annotation (unreviewed entries).

Sub-pathway: D-ribose 5-phosphate from D-ribulose 5-phosphate (non-oxidative stage)
Step 1 of 1: ribose-5-phosphate isomerase (EC 5.3.1.6). Genes: rpiA (SAMN04488243_10316, A0A1G7DLU9)
  aldehydo-D-ribose 5-phosphate = D-ribulose 5-phosphate [RHEA:14657]

Sub-pathway: D-glyceraldehyde 3-phosphate and beta-D-fructose 6-phosphate from D-ribose 5-phosphate and D-xylulose 5-phosphate (non-oxidative stage)
Step 2 of 3: transaldolase (EC 2.2.1.2). Genes: tal (SAMN04488243_10385, A0A1G7DSG3)
  D-sedoheptulose 7-phosphate + D-glyceraldehyde 3-phosphate = D-erythrose 4-phosphate + beta-D-fructose 6-phosphate [RHEA:17053]

Pathway: pentose phosphate pathway (carbohydrate degradation) in Thermus arciformis.
